MapMan bin: Secondary metabolism > phenolics > flavonoid biosynthesis > flavonol glycosides > flavonol-3-O-rhamnosyltransferase
Species: Solanum lycopersicum
Database: MapMan bin assignment (MapMan store resource 539)
Identifier: 9.2.2.7.2
Parent bin: Secondary metabolism > phenolics > flavonoid biosynthesis > flavonol glycosides

Genes assigned to this bin (2):
- LOC101260093 (anthocyanidin 3-O-glucosyltransferase)
- Solyc07g006720
